EMBL GEMs Ehrlichia chaffeensis str Arkansas: Threonine and Lysine Metabolism
Organism: Ehrlichia chaffeensis str Arkansas
10 reactions and 9 genes.
The model file names no subsystems; reactions are grouped by the subsystem or pathway that their identifiers have in BiGG, VMH, KEGG or MetaCyc, so a group may be only a fragment of its pathway.

reaction | equation | compartment | EC | gene rule | PMID
Aspartate-semialdehyde dehydrogenase | L-Aspartate 4-semialdehyde + NADP+ + Phosphate <-> 4-Phospho-L-aspartate + H+ + NADPH | cytosol | 1.2.1.11 | WP_006010406.1 | -
Aspartate kinase | L-Aspartate + ATP <-> 4-Phospho-L-aspartate + ADP | cytosol | 2.7.2.4 | WP_011452940.1 | -
L-allo-threonine dehydrogenase | L-Allo-threonine + NADP+ <-> L-2-Amino-3-oxobutanoate + H+ + NADPH | cytosol | 1.1.1.381 | - | -
Dihydrodipicolinate synthase | L-Aspartate 4-semialdehyde + Pyruvate -> 2,3-Dihydrodipicolinate + H+ + 2 H2O | cytosol | - | WP_011452833.1 | -
Dihydrodipicolinate reductase (NADPH) | 2,3-Dihydrodipicolinate + H+ + NADPH -> NADP+ + 2,3,4,5-Tetrahydrodipicolinate | cytosol | 1.3.1.26 | WP_011452608.1 | -
Tetrahydrodipicolinate succinylase | H2O + Succinyl-CoA + 2,3,4,5-Tetrahydrodipicolinate -> CoA + N-Succinyl-2-L-amino-6-oxoheptanedioate | cytosol | 2.3.1.117 | WP_011452376.1 | -
Succinyldiaminopimelate transaminase | 2-Oxoglutarate + N-Succinyl-LL-2,6-diaminoheptanedioate <-> L-Glutamate + N-Succinyl-2-L-amino-6-oxoheptanedioate | cytosol | 2.6.1.17 | WP_011452876.1 | -
Succinyl-diaminopimelate desuccinylase | H2O + N-Succinyl-LL-2,6-diaminoheptanedioate -> LL-2,6-Diaminoheptanedioate + Succinate | cytosol | 3.5.1.18 | WP_011452427.1 | -
Diaminopimelate epimerase | LL-2,6-Diaminoheptanedioate <-> Meso-2,6-Diaminoheptanedioate | cytosol | 5.1.1.7 | WP_011452370.1 | -
Diaminopimelate decarboxylase | Meso-2,6-Diaminoheptanedioate + H+ -> CO2 + L-Lysine | cytosol | 4.1.1.20 | WP_006009913.1 | -

Genes: WP_006010406.1, WP_011452940.1, WP_006009913.1, WP_011452370.1, WP_011452608.1, WP_011452833.1, WP_011452427.1, WP_011452876.1, WP_011452376.1